Glioma - Nomascus leucogenys (northern white-cheeked gibbon)
KEGG pathway nle05214
Organism: Nomascus leucogenys (northern white-cheeked gibbon) (Eukaryotes > Animals > Mammals > Primates)
The steps and any description are KEGG's general ones. This genome's genes are matched to them by orthology.
Class: Human Diseases > Cancer: specific types

Interactions and regulation (reference wiring, genes placed by orthology):
  EGF activates EGFR.
  EGFR activates PLCG1/PLCG2 and SHC1 group (SHC1, SHC2, SHC3, SHC4) by phosphorylation.
  EGFR activates PIK3CD group (PIK3CD, PIK3CB, PIK3CA, PIK3R3, PIK3R2, PIK3R1).
  PLCG1/PLCG2 activates D-myo-Inositol 1,4,5-trisphosphate and Diacylglycerol.
  Diacylglycerol activates PRKCA/PRKCB/PRKCG.
  PRKCA/PRKCB/PRKCG indirectly activates HRAS/KRAS/NRAS.
  HRAS/KRAS/NRAS activates BRAF/RAF1/ARAF and PIK3CD group.
  PIK3CD group activates Phosphatidylinositol-3,4,5-trisphosphate.
  Phosphatidylinositol-3,4,5-trisphosphate activates AKT1/AKT2/AKT3.
  AKT1/AKT2/AKT3 activates MTOR by phosphorylation.
  BRAF/RAF1/ARAF activates MAP2K1/MAP2K2 by phosphorylation.
  MAP2K1/MAP2K2 activates MAPK3/MAPK1 by phosphorylation.
  SHC1 group activates GRB2.
  GRB2 activates SOS1/SOS2.
  SOS1/SOS2 activates HRAS/KRAS/NRAS.
  TGFA activates EGFR.
  PDGFA/PDGFB activates PDGFRA/PDGFRB.
  PDGFRA/PDGFRB activates PLCG1/PLCG2 and SHC1 group by phosphorylation.
  PDGFRA/PDGFRB activates PIK3CD group.
  IGF1 activates IGF1R.
  IGF1R activates PLCG1/PLCG2 and SHC1 group by phosphorylation.
  IGF1R activates PIK3CD group.
  Calcium cation activates CALM2 group (CALM2, CALML6, CALML4, CALM1, CALM3, CALML5, CALML3, 100586234 [CALM]) and PRKCA/PRKCB/PRKCG.
  CALM2 group activates CAMK1D group (CAMK1D, CAMK1G, CAMK1, CAMK2D, CAMK2B, CAMK2G, CAMK2A, CAMK4).
  CAMK1D group indirectly activates HRAS/KRAS/NRAS.
  CDKN2A has lost its interaction with MDM2.
  MDM2 inhibits TP53.
  TP53 induces expression of CDKN1A.
  CDKN1A inhibits the complex of CCND1 + CDK4/CDK6.
  The complex of CCND1 + CDK4/CDK6 phosphorylates RB1.
  RB1 dissociates from E2F1/E2F2/E2F3.
  PTEN has lost its interaction with Phosphatidylinositol-3,4,5-trisphosphate.
  D-myo-Inositol 1,4,5-trisphosphate activates PLCG1/PLCG2.
  CDKN2A has lost its interaction with the complex of CCND1 + CDK4/CDK6.
  TP53 has lost its interaction with CDKN1A, GADD45A/GADD45G/GADD45B, BAX, BAK1, DDB2 and POLK.
  The complex of CCND1 + CDK4/CDK6 phosphorylates RB1.

Genes:
  PIK3CD (100580872): phosphatidylinositol 4,5-bisphosphate 3-kinase catalytic subunit delta isoform isoform X1 [K00922; EC 2.7.1.153]
  PIK3CB (100584384): phosphatidylinositol 4,5-bisphosphate 3-kinase catalytic subunit beta isoform isoform X1 [K00922; EC 2.7.1.153]
  PIK3CA (100588218): phosphatidylinositol 4,5-bisphosphate 3-kinase catalytic subunit alpha isoform [K00922; EC 2.7.1.153]
  PTEN (100605147): phosphatidylinositol 3,4,5-trisphosphate 3-phosphatase and dual-specificity protein phosphatase PTEN [K01110; EC 3.1.3.16, 3.1.3.48, 3.1.3.67]
  PLCG1 (100591458): 1-phosphatidylinositol 4,5-bisphosphate phosphodiesterase gamma-1 isoform X1 [K01116; EC 3.1.4.11]
  CDK4 (100594967): cyclin-dependent kinase 4 [K02089; EC 2.7.11.22]
  CDK6 (100602542): cyclin-dependent kinase 6 [K02091; EC 2.7.11.22]
  BAX (100593013): apoptosis regulator BAX isoform X1 [K02159]
  CALM2 (100582584): calmodulin-2 [K02183]
  CALML6 (100584686): calmodulin-like protein 6 [K02183]
  100586234: calmodulin-like [K02183]
  CALML4 (100588287): calmodulin-like protein 4 isoform X1 [K02183]
  CALM1 (100595594): calmodulin-1 [K02183]
  CALM3 (100602246): calmodulin-3 [K02183]
  CALML5 (100603253): calmodulin-like protein 5 [K02183]
  CALML3 (100607765): calmodulin-like protein 3 [K02183]
  PIK3R3 (100591270): phosphatidylinositol 3-kinase regulatory subunit gamma isoform X1 [K02649]
  PIK3R2 (100599301): phosphatidylinositol 3-kinase regulatory subunit beta [K02649]
  PIK3R1 (100605788): phosphatidylinositol 3-kinase regulatory subunit alpha isoform X1 [K02649]
  PRKCA (100591651): protein kinase C alpha type isoform X1 [K02677; EC 2.7.11.13]
  HRAS (100595274): GTPase HRas isoform X1 [K02833]
  SOS1 (100590165): son of sevenless homolog 1 isoform X1 [K03099]
  SOS2 (100600495): LOW QUALITY PROTEIN: son of sevenless homolog 2 [K03099]
  POLK (100598341): DNA polymerase kappa isoform X1 [K03511; EC 2.7.7.7]
  EGF (100588963): pro-epidermal growth factor isoform X1 [K04357]
  PDGFA (100583683): platelet-derived growth factor subunit A isoform X6 [K04359]
  EGFR (100597255): epidermal growth factor receptor isoform X1 [K04361; EC 2.7.10.1]
  PDGFRA (100603207): platelet-derived growth factor receptor alpha [K04363; EC 2.7.10.1]
  GRB2 (100588468): growth factor receptor-bound protein 2 [K04364]
  BRAF (100582848): serine/threonine-protein kinase B-raf isoform X2 [K04365; EC 2.7.11.1]
  RAF1 (100582599): RAF proto-oncogene serine/threonine-protein kinase isoform X1 [K04366; EC 2.7.11.1]
  MAP2K1 (100579506): dual specificity mitogen-activated protein kinase kinase 1 [K04368; EC 2.7.12.2]
  MAP2K2 (100591827): dual specificity mitogen-activated protein kinase kinase 2 [K04369; EC 2.7.12.2]
  MAPK3 (100584480): mitogen-activated protein kinase 3 [K04371; EC 2.7.11.24]
  MAPK1 (100600574): mitogen-activated protein kinase 1 [K04371; EC 2.7.11.24]
  GADD45A (100583800): growth arrest and DNA damage-inducible protein GADD45 alpha [K04402]
  GADD45G (100593432): growth arrest and DNA damage-inducible protein GADD45 gamma [K04402]
  GADD45B (115830865): growth arrest and DNA damage-inducible protein GADD45 beta [K04402]
  TP53 (100583326): cellular tumor antigen p53 [K04451]
  AKT1 (100587109): RAC-alpha serine/threonine-protein kinase [K04456; EC 2.7.11.1]
  AKT2 (100587864): RAC-beta serine/threonine-protein kinase isoform X1 [K04456; EC 2.7.11.1]
  AKT3 (100604331): RAC-gamma serine/threonine-protein kinase isoform X1 [K04456; EC 2.7.11.1]
  CCND1 (100605736): G1/S-specific cyclin-D1 [K04503]
  CAMK2D (100580290): calcium/calmodulin-dependent protein kinase type II subunit delta isoform X30 [K04515; EC 2.7.11.17]
  CAMK2B (100591995): calcium/calmodulin-dependent protein kinase type II subunit beta isoform X1 [K04515; EC 2.7.11.17]
  CAMK2G (100597007): calcium/calmodulin-dependent protein kinase type II subunit gamma isoform X1 [K04515; EC 2.7.11.17]
  CAMK2A (100600165): calcium/calmodulin-dependent protein kinase type II subunit alpha isoform X1 [K04515; EC 2.7.11.17]
  IGF1R (100593288): insulin-like growth factor 1 receptor isoform X1 [K05087; EC 2.7.10.1]
  PDGFRB (100597894): platelet-derived growth factor receptor beta [K05089; EC 2.7.10.1]
  IGF1 (100595306): insulin-like growth factor I isoform X3 [K05459]
  PLCG2 (100604145): 1-phosphatidylinositol 4,5-bisphosphate phosphodiesterase gamma-2 [K05859; EC 3.1.4.11]
  CAMK4 (100583900): calcium/calmodulin-dependent protein kinase type IV [K05869; EC 2.7.11.17]
  SHC1 (100606068): SHC-transforming protein 1 isoform X1 [K06279]
  RB1 (100588629): retinoblastoma-associated protein [K06618]
  E2F3 (100594018): transcription factor E2F3 isoform X1 [K06620]
  CDKN2A (100586796): cyclin-dependent kinase inhibitor 2A isoform X1 [K06621]
  CDKN1A (100599083): cyclin-dependent kinase inhibitor 1 [K06625]
  MDM2 (100601465): E3 ubiquitin-protein ligase Mdm2 isoform X2 [K06643; EC 2.3.2.27]
  MTOR (100594291): serine/threonine-protein kinase mTOR isoform X1 [K07203; EC 2.7.11.1]
  KRAS (100593773): GTPase KRas isoform X1 [K07827]
  NRAS (100592103): GTPase NRas [K07828]
  TGFA (100607585): protransforming growth factor alpha isoform X3 [K08774]
  CAMK1D (100581209): calcium/calmodulin-dependent protein kinase type 1D isoform X1 [K08794; EC 2.7.11.17]
  CAMK1G (100592807): calcium/calmodulin-dependent protein kinase type 1G [K08794; EC 2.7.11.17]
  CAMK1 (100605884): calcium/calmodulin-dependent protein kinase type 1 isoform X1 [K08794; EC 2.7.11.17]
  ARAF (100595311): serine/threonine-protein kinase A-Raf [K08845; EC 2.7.11.1]
  E2F2 (100583853): transcription factor E2F2 [K09389]
  DDB2 (100605065): DNA damage-binding protein 2 isoform X1 [K10140]
  BAK1 (100588483): bcl-2 homologous antagonist/killer isoform X1 [K14021]
  PDGFB (100586714): platelet-derived growth factor subunit B [K17386]
  SHC2 (100591489): SHC-transforming protein 2 isoform X1 [K17447]
  SHC3 (100589484): SHC-transforming protein 3 isoform X3 [K17448]
  SHC4 (100591644): SHC-transforming protein 4 [K17449]
  E2F1 (100601097): transcription factor E2F1 [K17454]
  PRKCB (100590939): protein kinase C beta type isoform X2 [K19662; EC 2.7.11.13]
  PRKCG (100601464): protein kinase C gamma type [K19663; EC 2.7.11.13]
